Organism: Lachancea lanzarotensis. Proteins placed by automatic annotation (unreviewed entries).

Sub-pathway: sulfite from sulfate
Step 1 of 3: sulfate adenylyltransferase (EC 2.7.7.4). Genes: MET3 (LALA0_S06e01398g, A0A0C7N802)
  sulfate + ATP + H(+) = adenosine 5'-phosphosulfate + diphosphate [RHEA:18133]
Step 2 of 3: adenylyl-sulfate kinase (EC 2.7.1.25). Genes: LALA0_S02e01992g (A0A0C7MTZ7)
  adenosine 5'-phosphosulfate + ATP = 3'-phosphoadenylyl sulfate + ADP + H(+) [RHEA:24152]

Pathway: hydrogen sulfide biosynthesis (sulfur metabolism) in Lachancea lanzarotensis.
